L-proline biosynthesis in Tichodroma muraria

Class: Amino-acid biosynthesis. Proteins placed by automatic annotation (unreviewed entries).

Sub-pathway: L-glutamate 5-semialdehyde from L-ornithine
Step 1 of 1: ornithine aminotransferase (EC 2.6.1.13). Genes: Oat (TICMUR_R06882, A0A850Z3B9)
  a 2-oxocarboxylate + L-ornithine = L-glutamate 5-semialdehyde + an L-alpha-amino acid [RHEA:13877]
  L-ornithine + 2-oxoglutarate = L-glutamate 5-semialdehyde + L-glutamate [RHEA:25160]

Sub-pathway: L-proline from L-glutamate 5-semialdehyde
Step 1 of 1: pyrroline-5-carboxylate reductase (EC 1.5.1.2). Genes: Pycr2 (TICMUR_R06345, A0A850ZKH9)
  L-proline + NAD(+) = (S)-1-pyrroline-5-carboxylate + NADH + 2 H(+) [RHEA:14105]
  L-proline + NADP(+) = (S)-1-pyrroline-5-carboxylate + NADPH + 2 H(+) [RHEA:14109]
Step 1 of 1: pyrroline-5-carboxylate reductase (EC 1.5.1.2). Genes: Pycr3 (TICMUR_R04754, A0A850Z613)
  L-proline + NADP(+) = (S)-1-pyrroline-5-carboxylate + NADPH + 2 H(+) [RHEA:14109]
  L-proline + NAD(+) = (S)-1-pyrroline-5-carboxylate + NADH + 2 H(+) [RHEA:14105]
